A KEGG organism pathway
Organism: Acropora muricata (staghorn coral) (Eukaryotes > Animals > other Eumetazoa > Cnidarians)
Projected from a reference pathway through KEGG orthologs, so not all of it need apply to this organism.
Only part of this genome's gene assignments is listed here.

Genes:
* 136927493: N-acetylglucosamine-1-phosphodiester alpha-N-acetylglucosaminidase [K01125; EC 3.1.4.45]
* 136920251: alpha-L-fucosidase-like [K01206; EC 3.2.1.51]
* 136919153: L-iduronidase [K01217; EC 3.2.1.76]
* 136913079: cathepsin F [K01373; EC 3.4.22.41]
* 136922361: V-type H+-transporting ATPase subunit H [K02144]
* 136887875: V-type H+-transporting ATPase subunit A [K02145; EC 7.1.2.2]
* 136927404: V-type H+-transporting ATPase subunit d [K02146]
* 136913336: V-type H+-transporting ATPase subunit B [K02147]
* 136914219: V-type H+-transporting ATPase subunit E [K02150]
* 136894039: V-type H+-transporting ATPase subunit F [K02151]
* 136914262: V-type H+-transporting ATPase subunit e [K02153]
* 136893515: V-type H+-transporting ATPase subunit a [K02154]
* 136916230: V-type H+-transporting ATPase 16kDa proteolipid subunit [K02155]
* 136898995: V-type H+-transporting ATPase 21kDa proteolipid subunit [K03661]
* 136927459: ragulator complex protein LAMTOR3 [K04370]
* 136911452: clathrin heavy chain [K04646]
* 136924877: serine/threonine-protein kinase mTOR [K07203; EC 2.7.11.1]
* 136895948: Ras-related protein Rab-7A [K07897; EC 3.6.5.2]
* 136896664: ADP-ribosylation factor-like protein 8 [K07955]
* 136909548: UDP-N-acetylglucosamine-lysosomal-enzyme [K08239; EC 2.7.8.17]
* 136918868: target of rapamycin complex subunit LST8 [K08266]
* 136910880: synaptosomal-associated protein 29 [K08509]
* 136915576: cathepsin X [K08568; EC 3.4.18.1]
* 136916147: microphthalmia-associated transcription factor [K09455]
* 136924751: AP-2 complex subunit mu-1 [K11826]
* 136890387: AP-2 complex subunit sigma-1 [K11827]
* 136911133: sphingomyelin phosphodiesterase [K12350; EC 3.1.4.12]
* 136910460: AP-1 complex subunit beta-1 [K12392]
* 136899065: AP-1 complex subunit mu [K12393]
* 136917305: AP-1 complex subunit sigma 1/2 [K12394]
* 136914415: AP-3 complex subunit sigma [K12399]
* 136914505: AP-4 complex subunit epsilon-1 [K12400]
* 136891094: AP-4 complex subunit mu-1 [K12402]
* 136929467: Ras-related GTP-binding protein A/B [K16185]
* 136922188: Ras-related GTP-binding protein C/D [K16186]
* 136915136: vacuolar protein sorting-associated protein 26A/B [K18466]
* 136929555: vacuolar protein sorting-associated protein 29 [K18467]
* 136929720: vacuolar protein sorting-associated protein 35 [K18468]
* 136919967: AP-5 complex subunit zeta-1 [K19025]
* 136910326: lipopolysaccharide-induced tumor necrosis factor-alpha factor [K19363]
* 136923969: oxysterol-binding protein-related protein 1/2 [K20174]
* 136922028: vacuolar protein sorting-associated protein 11 [K20179]
* 136894101: vacuolar protein sorting-associated protein 16 [K20180]
* 136915119: vacuolar protein sorting-associated protein 18 [K20181]
* 136911716: vacuolar protein sorting-associated protein 33A [K20182]
* 136890825: Vam6/Vps39-like protein vacuolar protein sorting-associated protein 39 [K20183]
* 136892318: vacuolar protein sorting-associated protein 41 [K20184]
* 136918857: ragulator complex protein LAMTOR2 [K20398]
* 136910416: DEP domain-containing mTOR-interacting protein [K20402]
* 136925016: phosphatidylinositol 3,5-bisphosphate 5-phosphatase [K22913; EC 3.1.3.-]
* 136911774: protein rogdi [K24628]
* 136914502: rabconnectin-3b [K24738]
* 136892159: lysosomal cholesterol signaling protein [K28455]

This pathway is Lysosome - Acropora muricata (staghorn coral).
KEGG pathway amua04142
Class: Cellular Processes > Transport and catabolism

Lysosomes are membrane-delimited organelles in animal cells serving as the cell's main digestive compartment to which all sorts of macromolecules are delivered for degradation. They contain more than 40 hydrolases in an acidic environment (pH of about 5). After synthesis in the ER, lysosomal enzymes are decorated with mannose-6-phosphate residues, which are recognized by mannose-6-phosphate receptors in the trans-Golgi network. They are packaged into clathrin-coated vesicles and are transported to late endosomes. Substances for digestion are acquired by the lysosomes via a series of processes including endocytosis, phagocytosis, and autophagy.
